EMBL GEMs Xanthomarina gelatinilytica AK20: Fatty Acid Degradation
Organism: Xanthomarina gelatinilytica AK20
3 reactions and 4 genes.
The model file names no subsystems; reactions are grouped by the subsystem or pathway that their identifiers have in BiGG, VMH, KEGG or MetaCyc, so a group may be only a fragment of its pathway.

1. Acyl-CoA dehydrogenase (butanoyl-CoA), EC 1.3.99.2
   Crotonoyl-CoA + H+ + NADH → Butanoyl-CoA + NAD+  (cytosol)
   Genes: D778_RS08065 or D778_RS08555 or D778_RS08890

2. Acyl-CoA dehydrogenase (hexanoyl-CoA), EC 1.3.1.44
   H+ + Trans-Hex-2-enoyl-CoA + NADH → Hexanoyl-CoA (n-C6:0CoA) + NAD+  (cytosol)
   Genes: D778_RS08555

3. Fatty acid  CoA ligase  tetradecanoate
   ATP + CoA + Tetradecanoate (n-C14:0) → AMP + Diphosphate + Tetradecanoyl-CoA (n-C14:0CoA)  (cytosol)
   Genes: WP_007648963.1